One subsystem of EMBL GEMs Streptomyces rochei NRRL B 2410, a genome-scale metabolic model of Streptomyces rochei NRRL B 2410: 115 reactions and 124 genes.
The model file names no subsystems; reactions are grouped by the subsystem or pathway that their identifiers have in BiGG, VMH, KEGG or MetaCyc, so a group may be only a fragment of its pathway.

- Chorismate + L-Glutamine -> 4-amino-4-deoxychorismate + L-Glutamate in the cytosol. 4-amino-4-deoxychorismate synthase (EC 2.6.1.85), encoded by (P7W03_RS18325 [WP_019324743_1] and WP_086877795.1) or (WP_086875474.1 and WP_086877795.1).
- 4-amino-4-deoxychorismate -> 4-Aminobenzoate + H+ + Pyruvate in the cytosol. 4-aminobenzoate synthase (EC 4.1.3.38), encoded by WP_037822684.1 or P7W03_RS01430 [WP_046250859_1].
- 4-Aminobenzoate + 6-hydroxymethyl-dihydropterin pyrophosphate -> Dihydropteroate + Diphosphate in the cytosol. Dihydropteroate synthase (EC 2.5.1.15), encoded by WP_046251309.1 or WP_086875371.1.
- ATP + Dihydropteroate + L-Glutamate -> ADP + 7,8-Dihydrofolate + H+ + Phosphate in the cytosol. Dihydrofolate synthase (EC 6.3.2.17), encoded by WP_086878332.1.
- 7,8-Dihydrofolate + H+ + NADPH <-> NADP+ + 5,6,7,8-Tetrahydrofolate in the cytosol. Dihydrofolate reductase (EC 1.5.1.3), encoded by WP_019330885.1.
- Glyceraldehyde 3-phosphate + H+ + Pyruvate -> CO2 + 1-deoxy-D-xylulose 5-phosphate in the cytosol. 1-deoxy-D-xylulose 5-phosphate synthase (EC 2.2.1.7), encoded by dxs [WP_046249165_1].
- 1-deoxy-D-xylulose 5-phosphate + H+ + NADPH -> 2-C-methyl-D-erythritol 4-phosphate + NADP+ in the cytosol. 1-deoxy-D-xylulose reductoisomerase (EC 1.1.1.267), encoded by WP_031019281.1.
- 2-C-methyl-D-erythritol 4-phosphate + CTP + H+ -> 4-(cytidine 5'-diphospho)-2-C-methyl-D-erythritol + Diphosphate in the cytosol. 2-C-methyl-D-erythritol 4-phosphate cytidylyltransferase (EC 2.7.7.60), encoded by ispD [WP_030971301_1].
- 4-(cytidine 5'-diphospho)-2-C-methyl-D-erythritol + ATP -> 2-phospho-4-(cytidine 5'-diphospho)-2-C-methyl-D-erythritol + ADP + H+ in the cytosol. 4-(cytidine 5'-diphospho)-2-C-methyl-D-erythritol kinase (EC 2.7.1.148), encoded by P7W03_RS15160 [WP_019326455_1].
- 2-phospho-4-(cytidine 5'-diphospho)-2-C-methyl-D-erythritol -> 2-C-methyl-D-erythritol 2,4-cyclodiphosphate + CMP in the cytosol. 2-C-methyl-D-erythritol 2,4-cyclodiphosphate synthase (EC 4.6.1.12), encoded by ispF [WP_019326701_1].
- 2-C-methyl-D-erythritol 2,4-cyclodiphosphate + NADH -> 1-hydroxy-2-methyl-2-(E)-butenyl 4-diphosphate + H2O + NAD+ in the cytosol. 2C-methyl-D-erythritol 2,4 cyclodiphosphate dehydratase, encoded by ispG [WP_046249503_1] or WP_086875235.1.
- H+ + 1-hydroxy-2-methyl-2-(E)-butenyl 4-diphosphate + NADH -> Dimethylallyl diphosphate + H2O + NAD+ in the cytosol. 1-hydroxy-2-methyl-2-(E)-butenyl 4-diphosphate reductase (dmpp) (EC 1.17.1.2), encoded by rpsA [WP_019328092_1] or P7W03_RS23360 [WP_029394164_1].
- Dimethylallyl diphosphate + Isopentenyl diphosphate -> Geranyl diphosphate + Diphosphate in the cytosol. Dimethylallyltranstransferase (EC 2.5.1.1), encoded by WP_019330753.1 or WP_078855164.1.
- Geranyl diphosphate + Isopentenyl diphosphate -> Farnesyl diphosphate + Diphosphate in the cytosol. Geranyltranstransferase (EC 2.5.1.10), encoded by P7W03_RS18290 [WP_019324736_1] or WP_019330753.1 or WP_086875255.1.
- Farnesyl diphosphate + 5 Isopentenyl diphosphate -> All-trans-Octaprenyl diphosphate + 5 Diphosphate in the cytosol. Octaprenyl pyrophosphate synthase (EC 2.5.1.90), no gene assigned.
- 1,4-Dihydroxy-2-naphthoate + H+ + All-trans-Octaprenyl diphosphate -> 2-Demethylmenaquinol 8 + CO2 + Diphosphate in the cytosol. 1,4-dihydroxy-2-naphthoate octaprenyltransferase (EC 2.5.1.74), encoded by mqnP [WP_086875582_1] and WP_086875583.1.
- 2-Demethylmenaquinol 8 + S-Adenosyl-L-methionine -> S-Adenosyl-L-homocysteine + H+ + Menaquinol 8 in the cytosol. S-adenosylmethione:2-demthylmenaquinole methyltransferase (menaquinone 8) (EC 2.1.1.163), encoded by WP_019328115.1 or WP_086875445.1.
- 4-Hydroxybenzoate + All-trans-Octaprenyl diphosphate -> 3-Octaprenyl-4-hydroxybenzoate + Diphosphate in the cytosol. Hydroxybenzoate octaprenyltransferase (EC 2.5.1.39), no gene assigned.
- 3-Octaprenyl-4-hydroxybenzoate + H+ -> 2-Octaprenylphenol + CO2 in the cytosol. Octaprenyl-hydroxybenzoate decarboxylase (EC 4.1.1.98), encoded by P7W03_RS04605 [WP_019327225_1] or P7W03_RS20685 [WP_019328484_1] or WP_086875583.1 or (P7W03_RS04605 [WP_019327225_1] and P7W03_RS04600 [WP_019327226_1]) or (P7W03_RS04605 [WP_019327225_1] and P7W03_RS20685 [WP_019328484_1]).
- 2-Octaprenylphenol + 0.5 O2 -> 2-Octaprenyl-6-hydroxyphenol in the cytosol. 2-Octaprenylphenol hydroxylase, encoded by WP_086875646.1.
- Farnesyl diphosphate + 8 Isopentenyl diphosphate -> 8 Diphosphate + Undecaprenyl diphosphate in the cytosol. Undecaprenyl diphosphate synthase (EC 2.5.1, 2.5.1.31, 2.5.1.), encoded by WP_086876385.1.
- Isopentenyl diphosphate <-> Dimethylallyl diphosphate in the cytosol. Isopentenyl-diphosphate D-isomerase (EC 5.3.3.2), encoded by WP_086875239.1 or WP_086878589.1.
- H+ + 1-hydroxy-2-methyl-2-(E)-butenyl 4-diphosphate + NADH -> H2O + Isopentenyl diphosphate + NAD+ in the cytosol. 1-hydroxy-2-methyl-2-(E)-butenyl 4-diphosphate reductase (ipdp) (EC 1.17.1.2), encoded by rpsA [WP_019328092_1] or P7W03_RS23360 [WP_029394164_1].
- 1-deoxy-D-xylulose 5-phosphate + NAD+ + O-Phospho-4-hydroxy-L-threonine -> CO2 + H+ + 2 H2O + NADH + Pyridoxine 5'-phosphate + Phosphate in the cytosol. Pyridoxine 5'-phosphate synthase, no gene assigned.
- O2 + Pyridoxine 5'-phosphate -> Hydrogen peroxide + Pyridoxal 5'-phosphate in the cytosol. Pyridoxine 5'-phosphate oxidase (EC 1.4.3.5), encoded by pdxH [WP_030975102_1].
- D-Alanine + Pyridoxal 5'-phosphate -> Pyridoxamine 5'-phosphate + Pyruvate in the cytosol. D-alanine transaminase, encoded by WP_019326862.1 or P7W03_RS22375 [WP_019330030_1] or WP_086878665.1.
- H2O + Pyridoxamine 5'-phosphate -> Phosphate + Pyridoxamine in the cytosol. Hypothetical enyme (EC 3.1.3.74), encoded by WP_019325606.1.
- H2O + O2 + Pyridoxamine 5'-phosphate -> Hydrogen peroxide + Ammonium + Pyridoxal 5'-phosphate in the cytosol. Pyridoxamine 5'-phosphate oxidase (EC 1.4.3.5), encoded by pdxH [WP_030975102_1].
- L-Alanine + Pyridoxal 5'-phosphate -> Pyridoxamine 5'-phosphate + Pyruvate in the cytosol. Alanine transaminase, encoded by WP_019326862.1 or P7W03_RS22375 [WP_019330030_1] or WP_086878665.1.
- H2O + Pyridoxal 5'-phosphate -> Phosphate + Pyridoxal in the cytosol. Pyridoxal 5-phosphate phosphatase (EC 3.1.3.74), encoded by P7W03_RS17715 [WP_019324643_1] or WP_019325606.1.
- ATP + Pyridoxal -> ADP + H+ + Pyridoxal 5'-phosphate in the cytosol. Pyridoxal kinase (EC 2.7.1.35), no gene assigned.
- H2O + Pyridoxine 5'-phosphate -> Phosphate + Pyridoxine in the cytosol. Pyridoxine 5-phosphate phosphatase (EC 3.1.3.74), encoded by WP_019325606.1.
- ATP + L-Cysteine + 1-deoxy-D-xylulose 5-phosphate + L-Tyrosine -> 4-Methyl-5-(2-phosphoethyl)-thiazole + L-Alanine + AMP + CO2 + H+ + H2O + Diphosphate + 4-Hydroxy-benzyl alcohol in the cytosol. Thiazole phosphate synthesis, encoded by WP_086878411.1 or WP_086878412.1.
- 2-Methyl-4-amino-5-hydroxymethylpyrimidine diphosphate + 4-Methyl-5-(2-phosphoethyl)-thiazole + H+ -> Diphosphate + Thiamin monophosphate in the cytosol. Thiamine-phosphate diphosphorylase (EC 2.5.1.3), encoded by WP_086876596.1 or WP_086878410.1.
- ATP + Thiamin monophosphate -> ADP + Thiamine diphosphate in the cytosol. Thiamine-phosphate kinase (EC 2.7.4.16), encoded by P7W03_RS25650 [WP_019328746_1].
- ATP + L-Glutamate + TRNA (Glu) -> AMP + L-Glutamyl-tRNA(Glu) + Diphosphate in the cytosol. Glutamyl-tRNA synthetase (EC 6.1.1.24), no gene assigned.
- L-Glutamyl-tRNA(Glu) + H+ + NADPH -> L-Glutamate 1-semialdehyde + NADP+ + TRNA (Glu) in the cytosol. Glutamyl-tRNA reductase (EC 1.2.1.70), encoded by P7W03_RS20425 [WP_031019423_1].
- L-Glutamate 1-semialdehyde <-> 5-Amino-4-oxopentanoate in the cytosol. Glutamate-1-semialdehyde aminotransferase (EC 5.4.3.8), encoded by hemL [WP_019328498_1] or WP_046248461.1.
- 2 5-Amino-4-oxopentanoate -> H+ + 2 H2O + Porphobilinogen in the cytosol. Porphobilinogen synthase (EC 4.2.1.24), encoded by WP_030978822.1.
- H2O + 4 Porphobilinogen -> Hydroxymethylbilane + 4 Ammonium in the cytosol. Hydroxymethylbilane synthase (EC 4.3.1.8), encoded by WP_019328535.1 or WP_086876570.1.
- Hydroxymethylbilane -> H2O + Uroporphyrinogen III in the cytosol. Uroporphyrinogen-III synthase (EC 4.2.1.75), encoded by P7W03_RS14270 [WP_019325695_1] or P7W03_RS20435 [WP_031019421_1].
- 4 H+ + Uroporphyrinogen III -> 4 CO2 + Coproporphyrinogen III in the cytosol. Uroporphyrinogen decarboxylase (uroporphyrinogen III) (EC 4.1.1.37), encoded by hemE [WP_031015636_1].
- Coproporphyrinogen III + 2 H+ + O2 -> 2 CO2 + 2 H2O + Protoporphyrinogen IX in the cytosol. Coproporphyrinogen oxidase (O2 required) (EC 1.3.3.3), encoded by WP_086876009.1.
- 1.5 O2 + Protoporphyrinogen IX -> 3 H2O + Protoporphyrin in the cytosol. Protoporphyrinogen oxidase (aerobic) (EC 1.3.3.4), encoded by prmC [WP_019326865_1] or WP_086876025.1.
- Fe2+ + Protoporphyrin -> 2 H+ + Protoheme in the cytosol. Ferrochelatase (EC 4.99.1.1), encoded by WP_086877656.1.
- L-Glutamate + 2-Oxo-3-hydroxy-4-phosphobutanoate <-> 2-Oxoglutarate + O-Phospho-4-hydroxy-L-threonine in the cytosol. O-Phospho-4-hydroxy-L-threonine:2-oxoglutarate aminotransferase (EC 2.6.1.52), encoded by serC [WP_029393617_1].
- H2O + O-Phospho-4-hydroxy-L-threonine -> 4-Hydroxy-L-threonine + Phosphate in the cytosol. 4-Hydroxy-L-threonine synthase (EC 4.2.3.1), encoded by WP_019326872.1.
- 2-Demethylmenaquinone 8 + S-Adenosyl-L-methionine -> S-Adenosyl-L-homocysteine + H+ + Menaquinone 8 in the cytosol. S-adenosylmethione:2-demethylmenaquinone methyltransferase, encoded by WP_030975666.1 or WP_086875445.1.
- L-Aspartate + Menaquinone 8 -> H+ + Iminoaspartate + Menaquinol 8 in the cytosol. L-aspartate oxidase, no gene assigned.
- Dihydroxyacetone phosphate + Iminoaspartate -> 2 H2O + Phosphate + Quinolinate in the cytosol. Quinolinate synthase (EC 2.5.1.72), encoded by nadA [WP_029393864_1].
- 2 H+ + 5-Phospho-alpha-D-ribose 1-diphosphate + Quinolinate -> CO2 + Nicotinate D-ribonucleotide + Diphosphate in the cytosol. Nicotinate-nucleotide diphosphorylase (carboxylating) (EC 2.4.2.19), no gene assigned.
- 5-amino-1-(5-phospho-D-ribosyl)imidazole + H2O -> 4-Amino-2-methyl-5-phosphomethylpyrimidine + 2 Formate + 4 H+ in the cytosol. 4-amino-2-methyl-5-phosphomethylpyrimidine synthetase, encoded by WP_086876455.1.
- 4-Amino-2-methyl-5-phosphomethylpyrimidine + ATP -> 2-Methyl-4-amino-5-hydroxymethylpyrimidine diphosphate + ADP in the cytosol. Phosphomethylpyrimidine kinase (EC 2.7.4.7), encoded by WP_086876596.1.
- 5-amino-1-(5-phospho-D-ribosyl)imidazole + H2O + NAD+ -> 4-Amino-2-methyl-5-phosphomethylpyrimidine + 2 Formate + 3 H+ + NADH in the cytosol. 4-amino-2-methyl-5-phosphomethylpyrimidine synthetase, encoded by WP_086876455.1.
- 5-Amino-6-(5'-phosphoribosylamino)uracil + H+ + NADPH -> 5-Amino-6-(5'-phosphoribitylamino)uracil + NADP+ in the cytosol. 5-amino-6-(5-phosphoribosylamino)uracil reductase (EC 1.1.1.193), encoded by WP_086877873.1 or WP_086878837.1.
- 5-Amino-6-(5'-phosphoribitylamino)uracil + H2O -> 4-(1-D-Ribitylamino)-5-aminouracil + Phosphate in the cytosol. Pyrimidine phosphatase (EC 3.1.3.-), no gene assigned.
- 4-(1-D-Ribitylamino)-5-aminouracil + 3,4-dihydroxy-2-butanone 4-phosphate -> 6,7-Dimethyl-8-(1-D-ribityl)lumazine + 2 H2O + Phosphate in the cytosol. Riboflavin synthase (EC 2.5.1.78), encoded by ribH [WP_019325035_1] and P7W03_RS07105 [WP_019325038_1].
- 2 6,7-Dimethyl-8-(1-D-ribityl)lumazine -> 4-(1-D-Ribitylamino)-5-aminouracil + Riboflavin in the cytosol. Riboflavin synthase (EC 2.5.1.9), encoded by ribH [WP_019325035_1] and P7W03_RS07105 [WP_019325038_1].
- ATP + Riboflavin -> ADP + FMN + H+ in the cytosol. Riboflavin kinase (EC 2.7.1.26), encoded by P7W03_RS26330 [WP_031022179_1] or WP_086875897.1.
- ATP + FMN + H+ -> FAD + Diphosphate in the cytosol. FMN adenylyltransferase (EC 2.7.7.2), encoded by P7W03_RS26330 [WP_031022179_1].
- FMN + H+ + NADH -> Reduced FMN + NAD+ in the cytosol. FMN reductase (EC 1.5.1.42), encoded by WP_086876035.1 or WP_086877829.1 or WP_086878568.1.
- FMN + H+ + NADPH -> Reduced FMN + NADP+ in the cytosol. FMN reductase (EC 1.5.1.39), encoded by WP_086876035.1 or WP_086877829.1.
- L-Aspartate + H+ -> Beta-Alanine + CO2 in the cytosol. Aspartate 1-decarboxylase (EC 4.1.1.15), encoded by WP_029394488.1 or WP_086875851.1 or WP_086878580.1.
- Beta-Alanine + ATP + (R)-Pantoate -> AMP + H+ + (R)-Pantothenate + Diphosphate in the cytosol. Pantothenate synthase (EC 6.3.2.1), encoded by cmk [WP_019325342_1] or panC [WP_019329894_1].
- ATP + (R)-Pantothenate -> D-4'-Phosphopantothenate + ADP + H+ in the cytosol. Pantothenate kinase (EC 2.7.1.33), encoded by WP_019324403.1 or P7W03_RS20140 [WP_019329897_1] or WP_029394264.1.
- D-4'-Phosphopantothenate + CTP + L-Cysteine -> N-((R)-4-Phosphopantothenoyl)-L-cysteine + CMP + H+ + Diphosphate in the cytosol. Phosphopantothenate-cysteine ligase (EC 6.3.2.5), encoded by WP_019327724.1 or WP_086878621.1.
- N-((R)-4-Phosphopantothenoyl)-L-cysteine + H+ -> CO2 + Pantetheine 4'-phosphate in the cytosol. Phosphopantothenoylcysteine decarboxylase (EC 4.1.1.36), encoded by WP_019327724.1 or lxmD [WP_031017315_1] or WP_086878621.1.
- ATP + H+ + Pantetheine 4'-phosphate -> Dephospho-CoA + Diphosphate in the cytosol. Pantetheine-phosphate adenylyltransferase (EC 2.7.7.3), encoded by coaD [WP_019328752_1].
- ATP + Dephospho-CoA -> ADP + CoA + H+ in the cytosol. Dephospho-CoA kinase (EC 2.7.1.24), encoded by WP_086877475.1.
- Dethiobiotin + 2 Sulfur <-> Biotin + Hydrogen sulfide in the cytosol. Biotin synthase (EC 2.8.1.6), encoded by WP_062136263.1.
- ATP + Cobinamide + H+ <-> Adenosyl cobinamide + Inorganic triphosphate in the cytosol. Cobinamide adenyltransferase (EC 2.5.1.17), encoded by WP_086875519.1.
- ATP + Cob(I)alamin + H+ <-> Adenosylcobalamin + Inorganic triphosphate in the cytosol. Cob(I)alamin adenosyltransferase (EC 2.5.1.17), encoded by WP_086875519.1.
- ATP + Cobinamide + H2O -> Adenosyl cobinamide + Phosphate + Diphosphate in the cytosol. Cobinamide adenyltransferase, no gene assigned.
- ATP + Cob(I)alamin + H2O -> Adenosylcobalamin + Phosphate + Diphosphate in the cytosol. Cob(I)alamin adenosyltransferase (EC 2.5.1.17), no gene assigned.
- D-Ribulose 5-phosphate -> 3,4-dihydroxy-2-butanone 4-phosphate + Formate + H+ in the cytosol. 3,4-Dihydroxy-2-butanone-4-phosphate synthase (EC 4.1.99.12), no gene assigned.
- ATP + 1-deoxy-D-xylulose -> ADP + 1-deoxy-D-xylulose 5-phosphate + H+ in the cytosol. 1-Deoxy-D-xylulose kinase (EC 2.7.1), encoded by xylB [WP_031018793_1].
- D-Erythrose 4-phosphate + H2O + NAD+ <-> 4-Phospho-D-erythronate + 2 H+ + NADH in the cytosol. Erythrose 4-phosphate dehydrogenase (EC 1.2.1.72), encoded by gap [WP_046249520_1].
- 4-Phospho-D-erythronate + NAD+ <-> H+ + NADH + 2-Oxo-3-hydroxy-4-phosphobutanoate in the cytosol. Erythronate 4-phosphate (4per) dehydrogenase (EC 1.1.1.290), no gene assigned.
- FAD + H+ + NADH -> FADH2 + NAD+ in the cytosol. FAD reductase (EC 1.5.1.45), encoded by WP_086875993.1.
- ATP + GDP -> AMP + H+ + Guanosine 3',5'-bis(diphosphate) in the cytosol. GDP diphosphokinase (EC 2.7.6.5), no gene assigned.
- H2O + Guanosine 3',5'-bis(diphosphate) -> GDP + Diphosphate in the cytosol. Guanosine-3',5'-bis(diphosphate) 3'-diphosphatase (EC 3.1.7.2), encoded by WP_086878788.1.
- Oxidized glutathione + H+ + NADPH <-> 2 Reduced glutathione + NADP+ in the cytosol. Glutathione oxidoreductase (EC 1.8.1.7), no gene assigned.
- GTP + H2O -> 2-Amino-4-hydroxy-6-(erythro-1,2,3-trihydroxypropyl)dihydropteridine triphosphate + Formate + H+ in the cytosol. GTP cyclohydrolase I (EC 3.5.4.16), encoded by folE [WP_019329875_1].
- 2-Amino-4-hydroxy-6-(erythro-1,2,3-trihydroxypropyl)dihydropteridine triphosphate + H2O -> Dihydroneopterin monophosphate + H+ + Diphosphate in the cytosol. Dihydroneopterin triphosphate pyrophosphatase (EC 3.6.1.67), encoded by P7W03_RS23550 [WP_019329225_1] or P7W03_RS00530 [WP_019330595_1] or WP_086014578.1 or WP_086875349.1 or WP_086876553.1 or WP_086877177.1.
- Dihydroneopterin monophosphate + H2O -> Dihydroneopterin + Phosphate in the cytosol. Dihydroneopterin monophosphate dephosphorylase (EC 3.6.1.-), encoded by P7W03_RS00530 [WP_019330595_1] or bagA [WP_029394312_1] or WP_086875349.1 or WP_086876553.1 or WP_086877177.1.
- Dihydroneopterin <-> 6-hydroxymethyl dihydropterin + Glycolaldehyde in the cytosol. Dihydroneopterin aldolase reversible (EC 4.1.2.25), encoded by folB [WP_011028954_1].
- 6-hydroxymethyl dihydropterin + ATP -> 6-hydroxymethyl-dihydropterin pyrophosphate + AMP + H+ in the cytosol. 6-hydroxymethyl-dihydropterin pyrophosphokinase (EC 2.7.6.3), encoded by folK [WP_086875372_1].
- ATP + GTP -> AMP + Guanosine 3'-diphosphate 5'-triphosphate + H+ in the cytosol. GTP diphosphokinase (EC 2.7.6.5), encoded by WP_019325099.1.
- Guanosine 3'-diphosphate 5'-triphosphate + H2O -> GTP + Diphosphate in the cytosol. Guanosine 3'-diphosphate 5'-triphosphate 3'-diphosphatase (EC 3.1.7.2), encoded by WP_086878788.1.
- 4-Amino-5-hydroxymethyl-2-methylpyrimidine + ATP -> 4-Amino-2-methyl-5-phosphomethylpyrimidine + ADP + H+ in the cytosol. Hydroxymethylpyrimidine kinase (ATP) (EC 2.7.1.49), encoded by WP_086876596.1.
- Chorismate <-> Isochorismate in the cytosol. Isochorismate synthase (EC 5.4.4.2), no gene assigned.
- H2O + Isochorismate -> 2,3-Dihydro-2,3-dihydroxybenzoate + Pyruvate in the cytosol. Isochorismatase (EC 3.3.2.1), encoded by P7W03_RS03265 [WP_029392885_1] or P7W03_RS11505 [WP_078855263_1].
- 2,3-Dihydro-2,3-dihydroxybenzoate + NAD+ <-> 2,3-Dihydroxybenzoate + H+ + NADH in the cytosol. 2,3-dihydro-2,3-dihydroxybenzoate dehydrogenase (EC 1.3.1.28), encoded by WP_046251051.1 or WP_086876458.1.
- 2,3-Dihydroxybenzoate + ATP + H+ -> (2,3-Dihydroxybenzoyl)adenylate + Diphosphate in the cytosol. 2,3-dihydroxybenzoate adenylate synthase (EC 2.7.7.58), no gene assigned.
- 3 (2,3-Dihydroxybenzoyl)adenylate + 3 L-seryl-AMP -> 6 AMP + Enterochelin + 9 H+ in the cytosol. Enterochelin synthase, encoded by P7W03_RS13550 [WP_019325564_1] or WP_086877703.1.
- H+ + Octanoyl-ACP (n-C8:0ACP) -> Acyl carrier protein + Octanoate (protein bound) in the cytosol. Lipoyl(octanoyl) transferase, encoded by lipB [WP_029393466_1].
- [4Fe-4S] iron-sulfur cluster + 2 S-Adenosyl-L-methionine + H+ + NAD+ + Octanoate (protein bound) -> [2Fe-2S] iron-sulfur cluster + 2 5'-Deoxyadenosine + 2 Fe2+ + Lipoate (protein bound) + 2 L-Methionine + NADH in the cytosol. Lipoate synthase, encoded by lipA [WP_019326128_1].
- [2Fe-2S] iron-sulfur cluster + S-Adenosyl-L-methionine + Dethiobiotin -> [2Fe-1S] desulfurated iron-sulfur cluster + Biotin + 5'-Deoxyadenosine + H+ + L-Methionine in the cytosol. Biotin synthase, no gene assigned.
- [2Fe-1S] desulfurated iron-sulfur cluster + IscS with bound sulfur + IscU scaffold protein -> 4 H+ + IscS sulfur acceptor protein + IscU with bound [2Fe-2S] cluster in the cytosol. ISC [2Fe-2S] regeneration, no gene assigned.
- L-Cysteine + IscS sulfur acceptor protein -> L-Alanine + IscS with bound sulfur in the cytosol. ISC Cysteine desulfuration, encoded by WP_019329743.1.
- FADH2 + 2 Fe2+ + 2 IscS with bound sulfur + IscU with bound [2Fe-2S] cluster -> FAD + 6 H+ + 2 IscS sulfur acceptor protein + IscU with two bound [2Fe-2S] clusters in the cytosol. ISC [2Fe-2S] Synthesis II, no gene assigned.
- FADH2 + 2 H+ + IscU with two bound [2Fe-2S] clusters -> FAD + IscU with bound [4Fe-4S] cluster in the cytosol. ISC [4Fe-4S] Reduction, encoded by sufU [WP_019329253_1].
- 4 H+ + IscU with bound [4Fe-4S] cluster -> [4Fe-4S] iron-sulfur cluster + IscU scaffold protein in the cytosol. ISC [4Fe-4S] Transfer, no gene assigned.
- 4 H+ + IscU with bound [2Fe-2S] cluster -> [2Fe-2S] iron-sulfur cluster + IscU scaffold protein in the cytosol. ISC [2Fe-2S] Transfer, no gene assigned.
- 5'-Deoxyadenosine + H2O -> 5'-deoxyribose + Adenine in the cytosol. 5'-deoxyadenosine nuclosidase, encoded by WP_086876530.1.
- 3-Methyl-2-oxobutanoate + H2O + 5,10-Methylenetetrahydrofolate -> 2-Dehydropantoate + 5,6,7,8-Tetrahydrofolate in the cytosol. 3-methyl-2-oxobutanoate hydroxymethyltransferase (EC 2.1.2.11), encoded by panB [WP_019326175_1].
- 2-Dehydropantoate + H+ + NADPH -> NADP+ + (R)-Pantoate in the cytosol. 2-dehydropantoate 2-reductase (EC 1.1.1.169), encoded by P7W03_RS29760 [WP_019328710_1] or ilvC [WP_019329769_1].
- H2O + NAD+ -> AMP + 2 H+ + NMN in the cytosol. NAD diphosphatase (EC 3.6.1.9), encoded by WP_019329751.1 or WP_086876633.1.
- H2O + NMN -> H+ + Nicotinamide + Alpha-D-Ribose 5-phosphate in the cytosol. NMN nucleosidase (EC 3.2.2.14), no gene assigned.
- H2O + Nicotinamide -> Nicotinate + Ammonium in the cytosol. Nicotinamidase (EC 3.5.1.19), encoded by P7W03_RS14080 [WP_019325662_1] or P7W03_RS03265 [WP_029392885_1] or WP_086878088.1.
- ATP + NAD+ -> ADP + H+ + NADP+ in the cytosol. NAD kinase (EC 2.7.1.23), encoded by P7W03_RS08760 [WP_019325365_1].
- ATP + Deamino-NAD+ + Ammonium -> AMP + H+ + NAD+ + Diphosphate in the cytosol. NAD synthase (nh3) (EC 6.3.1.5), encoded by nadE [WP_019330254_1] or WP_086876688.1.
- O-Succinylbenzoyl-CoA -> CoA + 1,4-Dihydroxy-2-naphthoate in the cytosol. Naphthoate synthase (EC 4.1.3.36), no gene assigned.
- ATP + N Ribosylnicotinamide C11H15N2O5 -> ADP + H+ + NMN in the cytosol. Ribosylnicotinamide kinase (EC 2.7.1.22), encoded by P7W03_RS28675 [WP_019330196_1].
- ATP + H+ + L-Serine <-> Diphosphate + L-seryl-AMP in the cytosol. (L-seryl)adenylate synthase, encoded by WP_086876588.1.

Subsystem: Cofactor and Prosthetic Group Biosynthesis